Aminoacyl-tRNA biosynthesis - Halarchaeum sp. CBA1220
KEGG pathway halr00970
Organism: Halarchaeum sp. CBA1220 (Prokaryotes > Archaea > Methanobacteriota > Halarchaeum)
Projected from a reference pathway through KEGG orthologs, so not all of it need apply to this organism.
Class: Genetic Information Processing > Translation

Reactions
- L-Tyrosine => L-Tyrosyl-tRNA(Tyr). ATP + L-Tyrosine + tRNA(Tyr) <=> AMP + Diphosphate + L-Tyrosyl-tRNA(Tyr) (R02918, EC 6.1.1.1). Catalysed by tyrosyl-tRNA synthetase: EFA46_003415.
- L-Alanine => L-Alanyl-tRNA. ATP + L-Alanine + tRNA(Ala) <=> AMP + Diphosphate + L-Alanyl-tRNA (R03038, EC 6.1.1.7). Catalysed by alanyl-tRNA synthetase: EFA46_003725.
- L-Arginine => L-Arginyl-tRNA(Arg). ATP + L-Arginine + tRNA(Arg) <=> AMP + Diphosphate + L-Arginyl-tRNA(Arg) (R03646, EC 6.1.1.19). Catalysed by arginyl-tRNA synthetase: EFA46_002495.
- L-Aspartate => L-Aspartyl-tRNA(Asn). ATP + L-Aspartate + tRNA(Asn) <=> AMP + Diphosphate + L-Aspartyl-tRNA(Asn) (R03647, EC 6.1.1.23). Catalysed by nondiscriminating aspartyl-tRNA synthetase: aspS (EFA46_005880).
- L-Asparaginyl-tRNA(Asn) => L-Aspartyl-tRNA(Asn). L-Asparaginyl-tRNA(Asn) + L-Glutamate + Orthophosphate + ADP <=> L-Aspartyl-tRNA(Asn) + L-Glutamine + ATP + H2O (R04212, EC 6.3.5.6). Catalysed by aspartyl-tRNA(Asn)/glutamyl-tRNA(Gln) amidotransferase subunit A: gatA (EFA46_009755); aspartyl-tRNA(Asn)/glutamyl-tRNA(Gln) amidotransferase subunit B: gatB (EFA46_006200); aspartyl-tRNA(Asn)/glutamyl-tRNA(Gln) amidotransferase subunit C: gatC (EFA46_009760).
- L-Cysteine => L-Cysteinyl-tRNA(Cys). ATP + L-Cysteine + tRNA(Cys) <=> AMP + Diphosphate + L-Cysteinyl-tRNA(Cys) (R03650, EC 6.1.1.16). Catalysed by cysteinyl-tRNA synthetase: EFA46_009215.
- Glutaminyl-tRNA => L-Glutamyl-tRNA(Gln). Glutaminyl-tRNA + L-Glutamate + Orthophosphate + ADP <=> L-Glutamyl-tRNA(Gln) + L-Glutamine + ATP + H2O (R03905, EC 6.3.5.7). Catalysed by aspartyl-tRNA(Asn)/glutamyl-tRNA(Gln) amidotransferase subunit A: gatA; aspartyl-tRNA(Asn)/glutamyl-tRNA(Gln) amidotransferase subunit B: gatB; aspartyl-tRNA(Asn)/glutamyl-tRNA(Gln) amidotransferase subunit C: gatC; glutamyl-tRNA(Gln) amidotransferase subunit E: gatE (EFA46_008905); glutamyl-tRNA(Gln) amidotransferase subunit D: gatD (EFA46_001800).
- Glycine => Glycyl-tRNA(Gly). ATP + Glycine + tRNA(Gly) <=> AMP + Diphosphate + Glycyl-tRNA(Gly) (R03654, EC 6.1.1.14). Catalysed by glycyl-tRNA synthetase: glyS (EFA46_004340).
- L-Histidine => L-Histidyl-tRNA(His). ATP + L-Histidine + tRNA(His) <=> AMP + Diphosphate + L-Histidyl-tRNA(His) (R03655, EC 6.1.1.21). Catalysed by histidyl-tRNA synthetase: EFA46_002410.
- L-Isoleucine => L-Isoleucyl-tRNA(Ile). ATP + L-Isoleucine + tRNA(Ile) <=> AMP + Diphosphate + L-Isoleucyl-tRNA(Ile) (R03656, EC 6.1.1.5). Catalysed by isoleucyl-tRNA synthetase: EFA46_003120.
- L-Leucine => L-Leucyl-tRNA. ATP + L-Leucine + tRNA(Leu) <=> AMP + Diphosphate + L-Leucyl-tRNA (R03657, EC 6.1.1.4). Catalysed by leucyl-tRNA synthetase: leuS (EFA46_003370).
- L-Lysine => L-Lysyl-tRNA. ATP + L-Lysine + tRNA(Lys) <=> AMP + Diphosphate + L-Lysyl-tRNA (R03658, EC 6.1.1.6). Catalysed by lysyl-tRNA synthetase, class I: EFA46_002465.
- L-Methionine => L-Methionyl-tRNA. ATP + L-Methionine + tRNA(Met) <=> AMP + Diphosphate + L-Methionyl-tRNA (R03659, EC 6.1.1.10). Catalysed by methionyl-tRNA synthetase: metG (EFA46_006270).
- L-Phenylalanine => L-Phenylalanyl-tRNA(Phe). ATP + L-Phenylalanine + tRNA(Phe) <=> AMP + Diphosphate + L-Phenylalanyl-tRNA(Phe) (R03660, EC 6.1.1.20). Catalysed by phenylalanyl-tRNA synthetase alpha chain: EFA46_003895; phenylalanyl-tRNA synthetase beta chain: EFA46_003890.
- L-Proline => L-Prolyl-tRNA(Pro). ATP + L-Proline + tRNA(Pro) <=> AMP + Diphosphate + L-Prolyl-tRNA(Pro) (R03661, EC 6.1.1.15). Catalysed by prolyl-tRNA synthetase: EFA46_006785.
- L-Serine => L-Seryl-tRNA(Ser). ATP + L-Serine + tRNA(Ser) <=> AMP + Diphosphate + L-Seryl-tRNA(Ser) (R03662, EC 6.1.1.11). Catalysed by seryl-tRNA synthetase: serS (EFA46_002760).
- L-Threonine => L-Threonyl-tRNA(Thr). ATP + L-Threonine + tRNA(Thr) <=> AMP + Diphosphate + L-Threonyl-tRNA(Thr) (R03663, EC 6.1.1.3). Catalysed by threonyl-tRNA synthetase: thrS (EFA46_001760).
- L-Tryptophan => L-Tryptophanyl-tRNA(Trp). ATP + L-Tryptophan + tRNA(Trp) <=> AMP + Diphosphate + L-Tryptophanyl-tRNA(Trp) (R03664, EC 6.1.1.2). Catalysed by tryptophanyl-tRNA synthetase: EFA46_003330.
- L-Valine => L-Valyl-tRNA(Val). ATP + L-Valine + tRNA(Val) <=> AMP + Diphosphate + L-Valyl-tRNA(Val) (R03665, EC 6.1.1.9). Catalysed by valyl-tRNA synthetase: EFA46_004595.
- L-Aspartate => L-Aspartyl-tRNA(Asp). tRNA(Asp) + L-Aspartate + ATP <=> L-Aspartyl-tRNA(Asp) + Diphosphate + AMP (R05577, EC 6.1.1.23). Catalysed by nondiscriminating aspartyl-tRNA synthetase: aspS.
- L-Glutamate => L-Glutamyl-tRNA(Glu). tRNA(Glu) + L-Glutamate + ATP <=> L-Glutamyl-tRNA(Glu) + Diphosphate + AMP (R05578, EC 6.1.1.17). Catalysed by glutamyl-tRNA synthetase: EFA46_008405.
- L-Serine => L-Seryl-tRNA(Sec). ATP + L-Serine + tRNA(Sec) <=> AMP + Diphosphate + L-Seryl-tRNA(Sec) (R08218, EC 6.1.1.11). Catalysed by seryl-tRNA synthetase: serS.

Other genes on the map
- EFA46_003865: tRNA-Ala [K14218]
- EFA46_005055: tRNA-Ala [K14218]
- EFA46_008290: tRNA-Ala [K14218]
- EFA46_012965: tRNA-Ala [K14218]
- EFA46_004135: tRNA-Arg [K14219]
- EFA46_004650: tRNA-Arg [K14219]
- EFA46_005235: tRNA-Arg [K14219]
- EFA46_007385: tRNA-Arg [K14219]
- EFA46_009645: tRNA-Arg [K14219]
- EFA46_005265: tRNA-Asn [K14220]
- EFA46_004975: tRNA-Asp [K14221]
- EFA46_003850: tRNA-Cys [K14222]
- EFA46_004025: tRNA-Gln [K14223]
- EFA46_007840: tRNA-Gln [K14223]
- EFA46_000380: tRNA-Glu [K14224]
- EFA46_008990: tRNA-Glu [K14224]
- EFA46_001455: tRNA-Gly [K14225]
- EFA46_002610: tRNA-Gly [K14225]
- EFA46_009625: tRNA-Gly [K14225]
- EFA46_003035: tRNA-His [K14226]
- EFA46_002025: tRNA-Ile [K14227]
- EFA46_000135: tRNA-Leu [K14228]
- EFA46_000350: tRNA-Leu [K14228]
- EFA46_002060: tRNA-Leu [K14228]
- EFA46_008470: tRNA-Leu [K14228]
- EFA46_010440: tRNA-Leu [K14228]
- EFA46_003290: tRNA-Lys [K14229]
- EFA46_010135: tRNA-Lys [K14229]
- EFA46_001600: tRNA-Met [K14230]
- EFA46_005270: tRNA-Ile [K14230]
- EFA46_007750: tRNA-Met [K14230]
- EFA46_014210: tRNA-Met [K14230]
- EFA46_015675: tRNA-Met [K14230]
- EFA46_004890: tRNA-Phe [K14231]
- EFA46_001305: tRNA-Pro [K14232]
- EFA46_002280: tRNA-Pro [K14232]
- EFA46_003055: tRNA-Pro [K14232]
- EFA46_002865: tRNA-Ser [K14233]
- EFA46_005775: tRNA-Ser [K14233]
- EFA46_008495: tRNA-Ser [K14233]
- EFA46_010355: tRNA-Ser [K14233]
- EFA46_002625: tRNA-Thr [K14234]
- EFA46_008775: tRNA-Thr [K14234]
- EFA46_010385: tRNA-Thr [K14234]
- EFA46_007575: tRNA-Trp [K14235]
- EFA46_005630: tRNA-Tyr [K14236]
- EFA46_000710: tRNA-Val [K14237]
- EFA46_001540: tRNA-Val [K14237]
- EFA46_004885: tRNA-Val [K14237]
